Pathway: Cadherin signaling - Candida orthopsilosis
KEGG pathway cot04519
Organism: Candida orthopsilosis (Eukaryotes > Fungi > Ascomycetes > Pichiomycetes)
Projected from a reference pathway through KEGG orthologs, so not all of it need apply to this organism.

[Interactions and regulation (reference wiring, genes placed by orthology)]
CORT_0F02650 [MOB1] inhibits CORT_0C03220 [TEAD] by phosphorylation.

[Genes]
CORT_0A06630: Cdc42 Rho-type GTPase [K04393]
CORT_0A06380: Rac1 G-protein [K04392]
CORT_0A00320: Rho1 GTPase [K04513]
CORT_0A10480: hypothetical protein [K03083; EC 2.7.11.26]
CORT_0F02650: Mob1 protein [K06685]
CORT_0C03220: Tec1 TEA/ATTS transcription factor [K09448]
CORT_0C03130: Ras2 protein [K07827]
CORT_0C06700: Ras1 RAS signal transduction GTPase [K07827]
CORT_0B01250: Cek1 protein kinase [K04371; EC 2.7.11.24]
CORT_0D05290: Cek2 MAP kinase [K04371; EC 2.7.11.24]
CORT_0B09680: Bmh1 14-3-3 protein [K06630]
CORT_0D01320: Arp2 component of the Arp2/3 complex [K17260]
CORT_0C05790: Arp3 protein [K18584]
CORT_0D05040: Arc40 protein [K05757]
CORT_0B04970: Arc35 ARP2/3 complex subunit [K05758]
CORT_0F04720: Arc18 ARP2/3 complex subunit [K05756]
CORT_0A00950: Arc19 ARP2/3 complex subunit [K05755]
CORT_0D04970: Arc15 ARP2/3 complex subunit [K05754]
CORT_0G01970: Glc7 serine/threonine phosphatase [K06269; EC 3.1.3.16]
CORT_0G02360: Ppz1 protein phosphatase [K06269; EC 3.1.3.16]
CORT_0H02080: Sal6 protein phosphatase [K06269; EC 3.1.3.16]
CORT_0A11180: Hog1 MAP kinase [K04441; EC 2.7.11.24]
CORT_0E03020: Myo5 Class I myosin [K10356]
